Organism: Sulfitobacter guttiformis. Proteins placed by automatic annotation (unreviewed entries).

Sub-pathway: phosphatidylglycerol from CDP-diacylglycerol
Step 2 of 2: phosphatidylglycerophosphatase (EC 3.1.3.27). Genes: C8N30_3015 (A0A420DI53)
  a 1,2-diacyl-sn-glycero-3-phospho-(1'-sn-glycero-3'-phosphate) + H2O = a 1,2-diacyl-sn-glycero-3-phospho-(1'-sn-glycerol) + phosphate [RHEA:33751]

Pathway: phosphatidylglycerol biosynthesis (phospholipid metabolism) in Sulfitobacter guttiformis.
